One subsystem of phaeogem Pelvetia canaliculata, a genome-scale metabolic model of Pelvetia canaliculata: 4 reactions and 7 genes.

reaction | equation | compartment | EC | gene rule | PMID
RXN-20456 | NADPH + H2O -> (R)-NADPHX | cytosol | - | - | -
(6R)-6beta-hydroxy-1,4,5,6-tetrahydronicotinamide-adenine-dinucleotide-phosphate 6-epimerase | (R)-NADPHX -> (S)-NADPHX | cytosol | - | (P_canaliculata_contig15969_7392_1) or (P_canaliculata_contig3233_14089_1) or (P_canaliculata_contig45_16822_1) or (P_canaliculata_contig822_21985_1) or (P_canaliculata_contig45_16822_1 and P_canaliculata_contig15969_7392_1) or (P_canaliculata_contig119413_2495_1 and P_canaliculata_contig9334_23344_1 and P_canaliculata_contig19_9581_1) or (P_canaliculata_contig9334_23344_1) | -
(6S)-6beta-hydroxy-1,4,5,6-tetrahydronicotinamide-adenine-dinucleotide-phosphate hydro-lyase (ATP-hydrolysing; NADPH-forming) | ATP + (S)-NADPHX -> NADPH + ADP + phosphate + H+ | cytosol | - | P_canaliculata_contig822_21985_1 | -
RXN-20457 | NADPH + H2O -> (S)-NADPHX | cytosol | - | - | -

Subsystem: NADPH repair (eukaryotes)